LPS lipid A biosynthesis in Kribbella solani

Class: Bacterial outer membrane biogenesis. Proteins placed by automatic annotation (unreviewed entries).

Member: UDP-N-acetylglucosamine diphosphorylase (EC 2.7.7.23); glucosamine-1-phosphate N-acetyltransferase (EC 2.3.1.157). Genes: glmU (HDA44_006685, A0A841DW37)
  N-acetyl-alpha-D-glucosamine 1-phosphate + UTP + H(+) = UDP-N-acetyl-alpha-D-glucosamine + diphosphate [RHEA:13509]
  alpha-D-glucosamine 1-phosphate + acetyl-CoA = N-acetyl-alpha-D-glucosamine 1-phosphate + CoA + H(+) [RHEA:13725]
